# Lipid metabolism > lipid degradation > glycerol metabolism

Organism: Brachypodium distachyon
Source: MapMan bin assignment (PLAZA 5.0)

Lipid metabolism > lipid degradation > glycerol metabolism > glycerol-3-phosphatase (1):
- LOC100825118 ((DL)-glycerol-3-phosphatase 2)

Lipid metabolism > lipid degradation > glycerol metabolism > glycerol kinase (1):
- LOC100831505 (glycerol kinase)

Lipid metabolism > lipid degradation > glycerol metabolism > NAD-dependent glycerol-3-phosphate dehydrogenase (3):
LOC100839074, LOC100821695, LOC100825190

Lipid metabolism > lipid degradation > glycerol metabolism > FAD-dependent glycerol-3-phosphate dehydrogenase (1):
LOC100837232

Identifier: 5.7.4
Parent bin: Lipid metabolism > lipid degradation
Child terms with annotated genes: Lipid metabolism > lipid degradation > glycerol metabolism > glycerol-3-phosphatase (1); Lipid metabolism > lipid degradation > glycerol metabolism > glycerol kinase (1); Lipid metabolism > lipid degradation > glycerol metabolism > NAD-dependent glycerol-3-phosphate dehydrogenase (3); Lipid metabolism > lipid degradation > glycerol metabolism > FAD-dependent glycerol-3-phosphate dehydrogenase (1)
